Organism: Lotus japonicus
Source: MapMan bin assignment (MapMan store resource 543)

Genes assigned to this bin (3):
- lotjagi1g1v0372000
- lotjagi1g1v0575200
- lotjagi3g1v0491700

MapMan bin: Solute transport > channels > copper cation channel (COPT)
Identifier: 24.3.12
Parent bin: Solute transport > channels
